Carbohydrates and related molecules in Lactobacillus bombicola R 53102
Subsystem of EMBL GEMs Lactobacillus bombicola R 53102, a genome-scale metabolic model of Lactobacillus bombicola R 53102. It holds 9 reactions and 7 genes.
The model file names no subsystems; reactions are grouped by the subsystem or pathway that their identifiers have in BiGG, VMH, KEGG or MetaCyc, so a group may be only a fragment of its pathway.

- L-Arabinose + H+ + NADPH ⇌ NADP+ + L Arabinitol in the cytosol. Arabinose reductase (EC 1.1.1.2, 1.1.1.21), encoded by WP_090092110.1.
- H2O + Cellobiose → 2 D-Glucose in the extracellular space. Beta glucosidase  cellobiose (EC 3.2.1.21, 3.2.1.74), encoded by WP_090092604.1.
- H2O + Alpha Methyl D glucoside → D-Glucose + Methanol in the extracellular space. Beta glucosidase  methyl alpha D glucoside (EC 3.2.1.21), encoded by WP_090092604.1.
- H2O + Beta Methylglucoside → D-Glucose + Methanol in the extracellular space. Beta glucosidase (EC 3.2.1.21), encoded by WP_090092604.1.
- 2 Glyoxylate + H+ → CO2 + 2 Hydroxy 3 oxopropanoate in the cytosol. Glyoxalate carboligase (EC 4.1.1.47), encoded by WP_090093319.1.
- (R)-Glycerate + NAD+ ⇌ H+ + NADH + 2 Hydroxy 3 oxopropanoate in the cytosol. 2 hydroxy 3 oxopropionate reductase  NAD (EC 1.1.1, 1.1.1.60), encoded by WP_090094182.1.
- 3 H2O + Alpha L Arabinan → 3 L-Arabinose in the extracellular space. Alpha N arabinofuranosidase, encoded by WP_090092248.1.
- Beta D glucose 6 phosphate ⇌ Beta D Glucose 1 phosphate in the cytosol. B phosphoglucomutase (EC 5.4.2.6), encoded by WP_090093187.1.
- H2O + Salicin 6-phosphate → D-Glucose 6-phosphate + 2 Hydroxymethyl phenol in the cytosol. Salicin 6 phosphate glucohydrolase (EC 3.2.1.86), encoded by WP_090093426.1.